Organism: Xenopus tropicalis

Receptors in cell-cell communication lists:
1. [provisional:adam9] itga4: listed by ConnectomeDB2025; inferred from the human pair; PMID 28913673

Ligand: XB5838589